Phenylalanine metabolism - Paraburkholderia largidicola
KEGG pathway plad00360
Organism: Paraburkholderia largidicola (Prokaryotes > Bacteria > Betaproteobacteria > Paraburkholderia)
Genes are placed on KEGG's reference pathway by orthology. The organism may not use every step.
Only part of this genome's gene assignments is listed here.
Class: Metabolism > Amino acid metabolism

## Reactions
  trans-Cinnamate => cis-3-(3-Carboxyethenyl)-3,5-cyclohexadiene-1,2-diol. trans-Cinnamate + Oxygen + NADH + H+ <=> cis-3-(3-Carboxyethenyl)-3,5-cyclohexadiene-1,2-diol + NAD+ (R06783, EC 1.14.12.19). Catalysed by 3-phenylpropionate/trans-cinnamate dioxygenase ferredoxin component: PPGU16_49730.
  Phenylacetic acid => Phenylacetyl-CoA. ATP + Phenylacetic acid + CoA <=> AMP + Diphosphate + Phenylacetyl-CoA (R02539, EC 6.2.1.30). Catalysed by phenylacetate-CoA ligase: paaA_1 (PPGU16_28380).
  Phenylacetyl-CoA => 2-(1,2-Epoxy-1,2-dihydrophenyl)acetyl-CoA. Phenylacetyl-CoA + Oxygen + NADPH + H+ <=> 2-(1,2-Epoxy-1,2-dihydrophenyl)acetyl-CoA + H2O + NADP+ (R09838, EC 1.14.13.149). Catalysed by ring-1,2-phenylacetyl-CoA epoxidase subunit PaaA: paaA_2 (PPGU16_30100); ring-1,2-phenylacetyl-CoA epoxidase subunit PaaB: paaB (PPGU16_30110); ring-1,2-phenylacetyl-CoA epoxidase subunit PaaC: paaC (PPGU16_30120); ring-1,2-phenylacetyl-CoA epoxidase subunit PaaD: paaD (PPGU16_30130); ring-1,2-phenylacetyl-CoA epoxidase subunit PaaE: paaE (PPGU16_30140).
  5-Carboxy-2-pentenoyl-CoA => (3S)-3-Hydroxyadipyl-CoA. 5-Carboxy-2-pentenoyl-CoA + H2O <=> (3S)-3-Hydroxyadipyl-CoA (R06942, EC 4.2.1.17). Catalysed by enoyl-CoA hydratase: paaF (PPGU16_28330), fadB_1 (PPGU16_39910).
  Phenylpropanoate => cis-3-(Carboxy-ethyl)-3,5-cyclo-hexadiene-1,2-diol. Phenylpropanoate + Oxygen + NADH + H+ <=> cis-3-(Carboxy-ethyl)-3,5-cyclo-hexadiene-1,2-diol + NAD+ (R06782, EC 1.14.12.19). Catalysed by 3-phenylpropionate/trans-cinnamate dioxygenase ferredoxin component: PPGU16_49730.
  Phenylacetyl-CoA => Phenylacetic acid. Phenylacetyl-CoA + H2O <=> Phenylacetic acid + CoA (R09840, EC 3.1.2.-). Catalysed by acyl-CoA thioesterase: paaI (PPGU16_28370).
  Phenylpyruvate <=> L-Phenylalanine. L-Phenylalanine + 2-Oxoglutarate <=> Phenylpyruvate + L-Glutamate (R00694, EC 2.6.1.57, 2.6.1.9). Catalysed by histidinol-phosphate aminotransferase: hisC1 (PPGU16_03450), hisC2_1 (PPGU16_08120), hisC2_2 (PPGU16_29080); aromatic-amino-acid transaminase: tyrB-2 (PPGU16_21180), tyrB (PPGU16_36870).
  D-Phenylalanine => Phenylpyruvate. D-Phenylalanine + H2O + Quinone <=> Phenylpyruvate + Ammonia + Hydroquinone (R01374, EC 1.4.5.1). Catalysed by D-amino-acid dehydrogenase: dadA_1 (PPGU16_08360), dadA_2 (PPGU16_29390), dadA3 (PPGU16_52390), PPGU16_55400.
  Phenylpyruvate => 2-Hydroxyphenylacetate. Phenylpyruvate + Oxygen <=> 2-Hydroxyphenylacetate + CO2 (R01372, EC 1.13.11.27). Catalysed by 4-hydroxyphenylpyruvate dioxygenase: bllY (PPGU16_44760).
  L-Phenylalanine => 2-Phenylacetamide. L-Phenylalanine + Oxygen <=> 2-Phenylacetamide + CO2 (R00698, EC 1.11.1.21). Catalysed by catalase-peroxidase: katG_1 (PPGU16_68700), katG_2 (PPGU16_77240).
  L-Phenylalanine => L-Tyrosine. Tetrahydrobiopterin + L-Phenylalanine + Oxygen <=> Dihydrobiopterin + L-Tyrosine + H2O (R01795, EC 1.14.16.1). Catalysed by phenylalanine-4-hydroxylase: phhA (PPGU16_32470).
